A KEGG organism pathway
Organism: Salipiger profundus (Prokaryotes > Bacteria > Alphaproteobacteria > Salipiger)
Derived from the reference map by orthology, which does not show that the pathway is active here.

Reaction sequence 1:
1. Phosphoenolpyruvate + D-Erythrose 4-phosphate => 2-Dehydro-3-deoxy-D-arabino-heptonate 7-phosphate. Phosphoenolpyruvate + D-Erythrose 4-phosphate + H2O <=> 2-Dehydro-3-deoxy-D-arabino-heptonate 7-phosphate + Orthophosphate (R01826, EC 2.5.1.54). Catalysed by 3-deoxy-7-phosphoheptulonate synthase: Ga0080559_TMP4072.
2. 2-Dehydro-3-deoxy-D-arabino-heptonate 7-phosphate => 3-Dehydroquinate. 2-Dehydro-3-deoxy-D-arabino-heptonate 7-phosphate <=> 3-Dehydroquinate + Orthophosphate (R03083, EC 4.2.3.4). Catalysed by 3-dehydroquinate synthase: Ga0080559_TMP3846.
3. 3-Dehydroquinate <=> 3-Dehydroshikimate. 3-Dehydroquinate <=> 3-Dehydroshikimate + H2O (R03084, EC 4.2.1.10). Catalysed by 3-dehydroquinate dehydratase II: Ga0080559_TMP4094.
4. 3-Dehydroshikimate <=> Shikimate. Shikimate + NADP+ <=> 3-Dehydroshikimate + NADPH + H+ (R02413, EC 1.1.1.25). Catalysed by shikimate dehydrogenase: Ga0080559_TMP1895.
5. Shikimate => Shikimate 3-phosphate. ATP + Shikimate <=> ADP + Shikimate 3-phosphate (R02412, EC 2.7.1.71). Catalysed by shikimate kinase: Ga0080559_TMP3845.
6. Shikimate 3-phosphate <=> 5-O-(1-Carboxyvinyl)-3-phosphoshikimate. Phosphoenolpyruvate + Shikimate 3-phosphate <=> Orthophosphate + 5-O-(1-Carboxyvinyl)-3-phosphoshikimate (R03460, EC 2.5.1.19). Catalysed by 3-phosphoshikimate 1-carboxyvinyltransferase: Ga0080559_TMP675.
7. 5-O-(1-Carboxyvinyl)-3-phosphoshikimate => Chorismate. 5-O-(1-Carboxyvinyl)-3-phosphoshikimate <=> Chorismate + Orthophosphate (R01714, EC 4.2.3.5). Catalysed by chorismate synthase: Ga0080559_TMP2481.

Reaction sequence 2:
1. Chorismate => Anthranilate. Chorismate + Ammonia <=> Anthranilate + Pyruvate + H2O (R00985, EC 4.1.3.27). Catalysed by anthranilate synthase component I: Ga0080559_TMP4050; anthranilate synthase component II: Ga0080559_TMP4244. Alternatively: Chorismate + L-Glutamine <=> Anthranilate + Pyruvate + L-Glutamate (R00986, EC 4.1.3.27). Catalysed by anthranilate synthase component I: Ga0080559_TMP4050; anthranilate synthase component II: Ga0080559_TMP4244.
2. Anthranilate <=> N-(5-Phospho-D-ribosyl)anthranilate. N-(5-Phospho-D-ribosyl)anthranilate + Diphosphate <=> Anthranilate + 5-Phospho-alpha-D-ribose 1-diphosphate (R01073, EC 2.4.2.18). Catalysed by anthranilate phosphoribosyltransferase: Ga0080559_TMP4245.
3. N-(5-Phospho-D-ribosyl)anthranilate <=> 1-(2-Carboxyphenylamino)-1-deoxy-D-ribulose 5-phosphate (R03509, EC 5.3.1.24). Catalysed by phosphoribosylanthranilate isomerase: Ga0080559_TMP668.
4. 1-(2-Carboxyphenylamino)-1-deoxy-D-ribulose 5-phosphate <=> Indoleglycerol phosphate. 1-(2-Carboxyphenylamino)-1-deoxy-D-ribulose 5-phosphate <=> Indoleglycerol phosphate + CO2 + H2O (R03508, EC 4.1.1.48). Catalysed by indole-3-glycerol phosphate synthase: Ga0080559_TMP4247.
5. Indoleglycerol phosphate <=> L-Tryptophan. L-Serine + Indoleglycerol phosphate <=> L-Tryptophan + D-Glyceraldehyde 3-phosphate + H2O (R02722, EC 4.2.1.20). Catalysed by tryptophan synthase alpha chain: Ga0080559_TMP4351; tryptophan synthase beta chain: Ga0080559_TMP3463.

Reaction sequence 3:
1. Chorismate <=> Prephenate (R01715, EC 5.4.99.5). Catalysed by chorismate mutase: Ga0080559_TMP2263.
2. Prephenate => Phenylpyruvate. Prephenate <=> Phenylpyruvate + H2O + CO2 (R01373, EC 4.2.1.51). Catalysed by prephenate dehydratase: Ga0080559_TMP2725.
3. Phenylpyruvate <=> L-Phenylalanine. L-Phenylalanine + 2-Oxoglutarate <=> Phenylpyruvate + L-Glutamate (R00694, EC 2.6.1.1, 2.6.1.9). Catalysed by aspartate aminotransferase: Ga0080559_TMP472, Ga0080559_TMP952; aspartate aminotransferase: Ga0080559_TMP2291; histidinol-phosphate aminotransferase: Ga0080559_TMP1719, Ga0080559_TMP3053.

Further reactions:
- Prephenate <=> 3-(4-Hydroxyphenyl)pyruvate. Prephenate + NAD+ <=> 3-(4-Hydroxyphenyl)pyruvate + CO2 + NADH + H+ (R01728, EC 1.3.1.12). Catalysed by cyclohexadieny/prephenate dehydrogenase: Ga0080559_TMP1718.
- 3-(4-Hydroxyphenyl)pyruvate <=> L-Tyrosine. L-Tyrosine + 2-Oxoglutarate <=> 3-(4-Hydroxyphenyl)pyruvate + L-Glutamate (R00734, EC 2.6.1.1, 2.6.1.9). Catalysed by aspartate aminotransferase: Ga0080559_TMP472, Ga0080559_TMP952; aspartate aminotransferase: Ga0080559_TMP2291; histidinol-phosphate aminotransferase: Ga0080559_TMP1719, Ga0080559_TMP3053.
- L-Arogenate => L-Tyrosine. L-Arogenate + NAD+ <=> L-Tyrosine + CO2 + NADH + H+ (R00732, EC 1.3.1.43). Catalysed by cyclohexadieny/prephenate dehydrogenase: Ga0080559_TMP1718.
- L-Arogenate => L-Phenylalanine. L-Arogenate <=> L-Phenylalanine + H2O + CO2 (R00691, EC 4.2.1.51). Catalysed by prephenate dehydratase: Ga0080559_TMP2725.
- Shikimate <=> 3-Dehydroshikimate. Shikimate + PQQ <=> 3-Dehydroshikimate + PQQH2 (R02415, EC 1.1.5.8). Catalysed by quinate dehydrogenase (quinone): Ga0080559_TMP4533.
- Indoleglycerol phosphate <=> Indole. Indoleglycerol phosphate <=> Indole + D-Glyceraldehyde 3-phosphate (R02340, EC 4.2.1.20). Catalysed by tryptophan synthase alpha chain: Ga0080559_TMP4351; tryptophan synthase beta chain: Ga0080559_TMP3463.
- Indole => L-Tryptophan. L-Serine + Indole <=> L-Tryptophan + H2O (R00674, EC 4.2.1.20). Catalysed by tryptophan synthase alpha chain: Ga0080559_TMP4351; tryptophan synthase beta chain: Ga0080559_TMP3463.
- Quinate <=> 3-Dehydroquinate. Quinate + PQQ <=> PQQH2 + 3-Dehydroquinate (R01873, EC 1.1.5.8). Catalysed by quinate dehydrogenase (quinone): Ga0080559_TMP4533.

Name of this pathway: Phenylalanine, tyrosine and tryptophan biosynthesis - Salipiger profundus
KEGG pathway tpro00400
Class: Metabolism > Amino acid metabolism

Modules complete in this genome:
- Shikimate pathway, phosphoenolpyruvate + erythrose-4P => chorismate (M00022)
- Tryptophan biosynthesis, chorismate => tryptophan (M00023)
